CMP-3-deoxy-D-manno-octulosonate biosynthesis in Anaerovibrio slackiae

Class: Nucleotide-sugar biosynthesis. Proteins placed by automatic annotation (unreviewed entries).

Sub-pathway: CMP-3-deoxy-D-manno-octulosonate from 3-deoxy-D-manno-octulosonate and CTP
Step 1 of 1: 3-deoxy-manno-octulosonate cytidylyltransferase (EC 2.7.7.38). Genes: kdsB (FYJ84_03435, A0A6I2UEL0)
  3-deoxy-alpha-D-manno-oct-2-ulosonate + CTP = CMP-3-deoxy-beta-D-manno-octulosonate + diphosphate [RHEA:23448]
